Organism: Fukomys damarensis. Proteins placed by automatic annotation (unreviewed entries).

Other members. Genes: H920_16639 (A0A091CV98), H920_13631 (A0A091CYU3), H920_11613 (A0A091D7C9), H920_02233 (A0A091DW75)

Pathway: glycogen metabolism (glycan biosynthesis) in Fukomys damarensis.
